CDP-diacylglycerol biosynthesis in Nocardia pseudobrasiliensis

Class: Phospholipid metabolism. Proteins placed by automatic annotation (unreviewed entries).

Sub-pathway: CDP-diacylglycerol from sn-glycerol 3-phosphate
Step 3 of 3: phosphatidate cytidylyltransferase (EC 2.7.7.41). Genes: DFR76_107498 (A0A370I3G2)
  a 1,2-diacyl-sn-glycero-3-phosphate + CTP + H(+) = a CDP-1,2-diacyl-sn-glycerol + diphosphate [RHEA:16229]
